L-homocysteine biosynthesis in Actinorugispora endophytica

Class: Amino-acid biosynthesis. Proteins placed by automatic annotation (unreviewed entries).

Sub-pathway: L-homocysteine from S-adenosyl-L-homocysteine
Step 1 of 1: adenosylhomocysteinase (EC 3.13.2.1). Genes: ahcY (EV190_10962, A0A4R6UX29), ahcY (EV190_10963, A0A4R6UXI5)
  S-adenosyl-L-homocysteine + H2O = L-homocysteine + adenosine [RHEA:21708]
